Organism: Planobispora longispora. Proteins placed by automatic annotation (unreviewed entries).

Sub-pathway: alpha-ribazole from 5,6-dimethylbenzimidazole
Step 1 of 2: nicotinate-nucleotide--dimethylbenzimidazole phosphoribosyltransferase (EC 2.4.2.21). Genes: cobT (Plo01_52560, A0A8J3W7H9)
  5,6-dimethylbenzimidazole + nicotinate beta-D-ribonucleotide = alpha-ribazole 5'-phosphate + nicotinate + H(+) [RHEA:11196]

Pathway: alpha-ribazole biosynthesis (nucleoside biosynthesis) in Planobispora longispora.
